Ether lipid metabolism - Microbulbifer aggregans
KEGG pathway micc00565
Organism: Microbulbifer aggregans (Prokaryotes > Bacteria > other Gammaproteobacteria > Microbulbifer)
The steps and any description are KEGG's general ones. This genome's genes are matched to them by orthology.
Class: Metabolism > Lipid metabolism

## Reactions
O-1-Alk-1-enyl-2-acyl-sn-glycero-3-phosphoethanolamine => 1-(1-Alkenyl)-sn-glycero-3-phosphoethanolamine. O-1-Alk-1-enyl-2-acyl-sn-glycero-3-phosphoethanolamine + H2O <=> 1-(1-Alkenyl)-sn-glycero-3-phosphoethanolamine + Carboxylate (R07379, EC 3.1.1.4). Catalysed by phospholipase A1/A2: pldA (AUP74_00090).
1-Radyl-2-acyl-sn-glycero-3-phosphocholine => 1-Organyl-2-lyso-sn-glycero-3-phosphocholine. 1-Radyl-2-acyl-sn-glycero-3-phosphocholine + H2O <=> 1-Organyl-2-lyso-sn-glycero-3-phosphocholine + Carboxylate (R07387, EC 3.1.1.4). Catalysed by phospholipase A1/A2: pldA.
